Pathway: Folate transport and metabolism - Virgibacillus halodenitrificans
KEGG pathway vhl04981
Organism: Virgibacillus halodenitrificans (Prokaryotes > Bacteria > Bacilli > Virgibacillus)
Projected from a reference pathway through KEGG orthologs, so not all of it need apply to this organism.
Class: Organismal Systems > Digestive system

[Genes]
* BME96_08745: 5-formyltetrahydrofolate cyclo-ligase [K01934; EC 6.3.3.2]
* BME96_10010: dihydrofolate reductase [K00287; EC 1.5.1.3]
* BME96_16830: serine hydroxymethyltransferase [K00600; EC 2.1.2.1]
* BME96_10005: thymidylate synthase [K00560; EC 2.1.1.45]
* BME96_03820: homocysteine methyltransferase [K00544; EC 2.1.1.5]
